Organism: Trifolium pratense
Source: MapMan bin assignment (PLAZA 5.0)

Genes assigned to this bin (68):
TPR.G10296, TPR.G11669, TPR.G11777, TPR.G11780, TPR.G11781, TPR.G11788, TPR.G12157, TPR.G13671, TPR.G13697, TPR.G14186, TPR.G14578, TPR.G14581, TPR.G14703, TPR.G15008, TPR.G1630, TPR.G1730, TPR.G1731, TPR.G17812, TPR.G19313, TPR.G19955, TPR.G20762, TPR.G21493, TPR.G21943, TPR.G21996, TPR.G22486,
TPR.G22809, TPR.G24392, TPR.G24536, TPR.G25088, TPR.G25831, TPR.G26375, TPR.G27414, TPR.G28295, TPR.G28763, TPR.G29393, TPR.G29482, TPR.G30404, TPR.G30565, TPR.G31163, TPR.G33217, TPR.G33375, TPR.G33808, TPR.G33814, TPR.G34353, TPR.G34369, TPR.G34645, TPR.G35758, TPR.G35863, TPR.G35903, TPR.G36379,
TPR.G3765, TPR.G38141, TPR.G38219, TPR.G38927, TPR.G39669, TPR.G39892, TPR.G40161, TPR.G40342, TPR.G40797, TPR.G426, TPR.G4369, TPR.G4671, TPR.G6463, TPR.G6784, TPR.G7065, TPR.G831, TPR.G9058, TPR.G906

MapMan bin: Enzyme classification > EC_3 hydrolases > EC_3.4 hydrolase acting on peptide bond (peptidase)
Identifier: 50.3.4
Parent bin: Enzyme classification > EC_3 hydrolases
